Organism: Mus musculus (translated from human by orthology)
Evidence: text mining, prediction, high-throughput screens or automatic expansion of pathway diagrams; not curated as such by hand

Text-mined or predicted regulation:
Egr1 (Early growth response protein 1) induces transcription of [this gene product] [ExTRI; PMID 12947119]
Hif1a (Hypoxia-inducible factor 1-alpha) induces transcription of [this gene product] [ExTRI; PMID 16961934]
Transcription factors without a cited paper, each regulates transcription of [this gene product]: Cebpa, Ctcf, Esr1, Ets1, Fos, Gata2, Hnf4a, Stat1, Tfap2c [PAZAR, DoRothEA confidence D]

Target: Ocm
Identifier: P51879
Protein name: Oncomodulin